EMBL GEMs Plautia stali symbiont, a genome-scale metabolic model of Plautia stali symbiont: subsystems with one or two reactions
The model file names no subsystems; reactions are grouped by the subsystem or pathway that their identifiers have in BiGG, VMH, KEGG or MetaCyc, so a group may be only a fragment of its pathway.

PHAs Metabolism
- (R)-3-Hydroxydodecanoyl-[acyl-carrier protein] + CoA ⇌ Acyl carrier protein + (R)-3-Hydroxydodecanoyl-CoA in the cytosol. 3 Hydroxyacyl ACPCoA Transacylase, no gene assigned.
- 3-Oxododecanoyl-CoA + H+ + NADPH ⇌ NADP+ + (R)-3-Hydroxydodecanoyl-CoA in the cytosol. R  Hydroxyacyl CoANADP oxidoreductase, no gene assigned.

Urea cycle and metabolism of amino groups
- 4-Aminobutanal + H2O + NADP+ → 4-Aminobutanoate + 2 H+ + NADPH in the cytosol. 4-Aminobutyraldehyde:NAD+ oxidoreductase (EC 1.2.1.3), encoded by WP_010616774.1.

Tyrosine metabolism
- 5-Carboxymethyl-2-hydroxymuconate → 5-Carboxy-2-oxohept-3-enedioate in the cytosol. 5 carboxymethyl 2 hydroxymuconate delta isomerase (EC 5.3.3.10), no gene assigned.
- 2-Hydroxyhepta-2-4-dienedioate ⇌ 2-Oxohept-3-ene-1,7-dioate in the cytosol. 2-hydroxyhepta-2,4-diene-1,7-dioate isomerase, encoded by WP_010615731.1 or WP_010616398.1.

Carbohydrate Metabolism
- (S)-2-Acetolactate + H+ → CO2 + R Acetoin in the cytosol. Acetolactate decarboxylase (EC 4.1.1.5), encoded by WP_010617149.1.

Vitamins and Cofactor Biosynthesis
- CoA + H2O → 2 H+ + Pantetheine 4'-phosphate + Adenosine 3',5'-bisphosphate in the cytosol. Acyl Carrier Protein Synthase (EC 3.6.1.-), encoded by WP_010616387.1.
- D-4'-Phosphopantothenate + CTP + L-Cysteine → N-((R)-4-Phosphopantothenoyl)-L-cysteine + CDP + H+ + Phosphate in the cytosol. Phosphopantothenate-cysteine ligase (EC 6.3.2.5), no gene assigned.

Alternate Carbon, Butanediol Metabolism
- CoA + NAD+ + R Acetoin → Acetaldehyde + Acetyl-CoA + H+ + NADH in the cytosol. Acetoin dehydrogenase, no gene assigned.

Glycerolipid metabolism
- D-Glyceraldehyde + H+ + NADPH → Glycerol + NADP+ in the cytosol. Alcohol dehydrogenase  glycerol  NADP (EC 1.1.1.72), encoded by WP_010616948.1.
- D-Glyceraldehyde + H2O + NAD+ → (R)-Glycerate + 2 H+ + NADH in the cytosol. D-Glyceraldehyde dehydrogenase (EC 1.2.1.3), encoded by WP_010616774.1.

ATP-driven transport
- ATP [cytosol] + H2O [cytosol] + L-Arginine [extracellular space] → ADP [cytosol] + L-Arginine [cytosol] + H+ [cytosol] + Phosphate [cytosol]. L-arginine transport via ABC system (EC 3.6.3.21), encoded by WP_010615759.1 and WP_010615948.1 and WP_010617146.1.
- ATP [cytosol] + H2O [cytosol] + L-Threonine [extracellular space] → ADP [cytosol] + H+ [cytosol] + Phosphate [cytosol] + L-Threonine [cytosol]. L-threonine transport via ABC system, encoded by WP_010615896.1 and WP_010615897.1 and WP_010615898.1 and WP_010615899.1 and WP_010615900.1.

Cellulose Metabolism
- Phosphate + Cellobiose ⇌ D-Glucose 1-phosphate + D-Glucose in the cytosol. Cellobiose phosphorylase (EC 2.4.1.20), no gene assigned.

Nucleotides
- CMP + CTP ⇌ 2 CDP in the cytosol. Adenylate kinase, encoded by WP_010616873.1.
- CTP + DCMP ⇌ CDP + DCDP in the cytosol. Adenylate kinase, encoded by WP_010616873.1.

Nucleotide Metabolism
- ATP + Ammonium + UTP → ADP + CTP + 2 H+ + Phosphate in the cytosol. CTP synthase  NH3 (EC 6.3.4.2), encoded by WP_010618957.1.
- H+ + H2O + 5-Methylcytosine ⇌ Ammonium + Thymine in the cytosol. 5-Methylcytosine aminohydrolase (EC 3.5.4.1), encoded by WP_010618504.1.

Putative Transporters
- Cyanate [extracellular space] + H+ [extracellular space] → Cyanate [cytosol] + H+ [cytosol]. Cyanate transport via proton symport, encoded by WP_010618155.1.

Aromatic Compounds Degradation, B Ketoadipate pathway
- 3-Dehydroshikimate → H2O + 3,4-Dihydroxybenzoate in the cytosol. Dehydroshikimate dehydratase (EC 4.2.1.118), encoded by WP_022548924.1.

Fatty acid activation
- ATP + CoA + Octadecanoate (n-C18:0) → AMP + Diphosphate + Stearoyl-CoA (n-C18:0CoA) in the cytosol. Fatty acid  CoA ligase  octadecanoate (EC 6.2.1.3), no gene assigned.
- ATP + CoA + Octadecenoate (n-C18:1) → AMP + Octadecenoyl-CoA (n-C18:1CoA) + Diphosphate in the cytosol. Fatty acid  CoA ligase  octadecenoate, no gene assigned.

Fructose and mannose metabolism
- D-Fructose 1-phosphate ⇌ Dihydroxyacetone phosphate + D-Glyceraldehyde in the cytosol. D Fructose 1 phosphate D glyceraldehyde 3 phosphate lyase (EC 4.1.2.13), encoded by WP_010618477.1.
- NAD+ + D-Sorbitol → D-Fructose + H+ + NADH in the cytosol. D sorbitol dehydrogenase  D fructose producing (EC 1.1.1.15), no gene assigned.

Methane metabolism
- Formate + NAD+ → CO2 + NADH in the cytosol. Formate dehydrogenase (EC 1.2.1.2), encoded by WP_010617693.1 and WP_010618506.1.

Phosphate and sulfur
- Methanesulfonate + O2 + Flavin mononucleotide reduced → Formaldehyde + FMN + H+ + H2O + Sulfite in the cytosol. FmnRD dependent monooxygenase  methanesulfonate, encoded by WP_010616789.1.
- 4 H+ + 3 NADPH + Sulfite → 3 H2O + Hydrogen sulfide + 3 NADP+ in the cytosol. Sulfite reductase  NADPH2 (EC 1.8.1.2), encoded by WP_010618259.1.

Iron uptake and metabolism
- 2 Flavodoxin semi oxidized + NADPH → 2 Flavodoxin reduced + H+ + NADP+ in the cytosol. Flavodoxin reductase (NADPH), encoded by (WP_010616123.1 and WP_010616532.1) or (WP_010616532.1 and WP_010616927.1).

Membrane bioenergetics
- FMN + H+ + NADPH → NADP+ + Flavin mononucleotide reduced in the cytosol. FMN reductase  NADPH dependent, encoded by WP_010618312.1.

Carbohydrates and related molecules
- H2O + Formamide → Formate + Ammonium in the cytosol. FORAMD (EC 3.5.1.49), encoded by WP_010616982.1.
- 2-Methylcitrate ⇌ Methylisocitrate in the cytosol. Methyl cis aconitase, no gene assigned.

Galactose metabolism
- H2O + Tryptophanyl-beta-D-glucuronide → D-Glucuronate + H+ + L-Tryptophan in the cytosol. Beta-glucuronidase (tryptophanyl), no gene assigned.
- L-Tryptophan + UDP-D-glucuronate ⇌ UDP + Tryptophanyl-beta-D-glucuronide in the cytosol. Glucuronosyltransferase (tryptophanyl), no gene assigned.

Glyoxylate and dicarboxylate metabolism
- Glyoxylate + H2O + NAD+ → 2 H+ + NADH + Oxalate in the cytosol. Glyoxylate oxidase, encoded by WP_010616774.1.

Calvin cycle/Pentose phosphate pathway
- (R)-S-Lactoylglutathione ⇌ Reduced glutathione + Methylglyoxal in the cytosol. Glyoxalase I; Ni-dependent (EC 4.4.1.5), encoded by WP_010618391.1.

Butanoate metabolism
- CO2 + H2O ⇌ H+ + Bicarbonate in the cytosol. HCO3 equilibration reaction (EC 4.2.1.1), encoded by WP_010615620.1 or WP_041387526.1 (can also be spontaneous).

Central Metabolism
- Myo-Inositol + NAD+ → H+ + NADH + 2-Inosose in the cytosol. Inositol 2-dehydrogenase (EC 1.1.1.18), encoded by WP_010617272.1 or WP_010617417.1.

Inositol phosphate metabolism
- D-Glucose 6-phosphate → 1D-myo-Inositol 1-phosphate in the cytosol. Myo Inositol 1 phosphate synthase (EC 5.5.1.4), no gene assigned.

1 2 Propanediol Catabolism
- CoA + NAD+ + Propanal ⇌ H+ + NADH + Propanoyl-CoA in the cytosol. Methylmalonate-semialdehyde dehydrogenase (propanol) (EC 1.2.1.87), no gene assigned.

Inositol Metabolism
- CoA + Malonate semialdehyde + NAD+ → Acetyl-CoA + CO2 + NADH in the cytosol. Methylmalonate-semialdehyde dehydrogenase (malonic semialdehyde) (EC 1.2.1.27), encoded by WP_022548109.1.

Other
- H+ + Ammonia ⇌ Ammonium in the cytosol. Ammomnium proton dissociation, spontaneous (no gene).

Biomass and maintenance functions
- ATP + H2O → ADP + H+ + Phosphate in the cytosol. Nucleoside-triphosphatase (ATP) (EC 3.6.4.9), encoded by WP_010617001.1 or WP_010617343.1.
- ATP + H2O → ADP + H+ + Phosphate in the cytosol. ATP maintenance requirement (EC 3.6.1.15, 3.6.1.3, 3.6.1.5), spontaneous (no gene).

Nitrite metabolism
- Nitrate + Reduced thioredoxin → H2O + Nitrite + Oxidized thioredoxin in the cytosol. NTRARz, encoded by WP_010617942.1.

ORN transport
- ATP [cytosol] + H2O [cytosol] + Ornithine [extracellular space] → ADP [cytosol] + H+ [cytosol] + Ornithine [cytosol] + Phosphate [cytosol]. Ornithine transport via ABC system (EC 3.6.3.21), encoded by WP_010618478.1 and WP_010618872.1 and WP_022547201.1.

Amino Acid Metabolism
- N2-Acetyl-L-ornithine + L-Glutamate ⇌ N-Acetyl-L-glutamate + Ornithine in the cytosol. Ornithine transacetylase (EC 2.3.1.35), encoded by WP_010615943.1.

Photorespiration/Glyoxylate Degredation
- H+ + Oxalate → CO2 + Formate in the cytosol. Oxalate decarboxylase (EC 4.1.1.2), encoded by WP_022547698.1.

Respiration
- ATP + Diphosphate → ADP + Inorganic triphosphate in the cytosol. Polyphosphate kinase, encoded by WP_010617605.1.
- ATP + Phosphate → ADP + Diphosphate in the cytosol. Polyphosphate kinase, encoded by WP_010617605.1.

Nucleotides and nucleic acids
- ATP + N2-Formyl-N1-(5-phospho-D-ribosyl)glycinamide + L-Glutamine + H2O → ADP + 2-(Formamido)-N1-(5-phospho-D-ribosyl)acetamidine + L-Glutamate + 2 H+ + Phosphate in the cytosol. Phosphoribosylformylglycinamidine synthase (EC 6.3.5.3), no gene assigned.

Alternate Carbon source
- H2O + Raffinose → D-Fructose + Melibiose in the periplasm. Raffinose hydrolase (EC 3.2.1.26), no gene assigned.

Secondary transporters
- H+ [extracellular space] + D-Sorbitol [extracellular space] → H+ [cytosol] + D-Sorbitol [cytosol]. D sorbitol transport in via proton symport, encoded by WP_010618111.1.

Oxidoreduction of electron transfer metabolites
- H+ + NADPH + Succinyl-CoA ⇌ CoA + NADP+ + Succinic semialdehyde in the cytosol. Succinyl-coA reductase (NADPH) (EC 1.2.1.76), encoded by WP_010615821.1.

Lipopolysaccharide biosynthesis
- DTDP-L-rhamnose + NADP+ ⇌ DTDP-4-dehydro-6-deoxy-L-mannose + H+ + NADPH in the cytosol. DTDP-4-dehydrorhamnose reductase (EC 1.1.1.133), no gene assigned.

Glycine, serine, alanine, and threonine metabolism
- L-Allo-threonine → Acetaldehyde + Glycine in the cytosol. L-allo-Threonine Aldolase (EC 4.1.2.5), encoded by WP_010617645.1.
- L-Threonine → Acetaldehyde + Glycine in the cytosol. Threonine aldolase (EC 4.1.2.5), encoded by WP_010617645.1.

Thiamine metabolism
- H2O + Thiamin → 4-Amino-5-hydroxymethyl-2-methylpyrimidine + 4-Methyl-5-(2-hydroxyethyl)-thiazole + H+ in the cytosol. Thiaminase (EC 3.5.99.2), no gene assigned.

Starch and sucrose metabolism
- H2O + Trehalose → 2 D-Glucose in the extracellular space. Alpha,alpha-trehalase (EC 3.2.1.28), encoded by WP_010617197.1.

Tryptophan metabolism
- 2-Oxoglutarate + L-Tryptophan ⇌ L-Glutamate + Indolepyruvate in the cytosol. Tryptophan transaminase (EC 2.6.1.27), encoded by WP_010615912.1 or WP_022547071.1.

Pyrimidine metabolism
- ITP + Uridine → H+ + IDP + UMP in the cytosol. Uridine kinase (ITP:Uridine) (EC 2.7.1.48), encoded by WP_010617369.1.